L-arginine degradation via ADI pathway in Snodgrassella communis

Class: Amino-acid degradation. Proteins placed by automatic annotation (unreviewed entries).

Sub-pathway: carbamoyl phosphate from L-arginine
Step 1 of 2: arginine deiminase (EC 3.5.3.6). Genes: arcA (SALWKB29_0553, A0A836MRU2)
  L-arginine + H2O = L-citrulline + NH4(+) [RHEA:19597]
